MapMan bin: Chromatin organisation > nucleosome remodeling > ETL1 chromatin remodeling complex > ATPase component Etl1
Species: Aquilegia oxysepala
Database: MapMan bin assignment (PLAZA 5.0)
Identifier: 12.4.6.1
Parent bin: Chromatin organisation > nucleosome remodeling > ETL1 chromatin remodeling complex

Genes assigned to this bin (1):
- Aqoxy3G04180
